Type IX secretion/gliding motility system in Cardinium endosymbiont cEper1 of Encarsia pergandiella

Genome GCF_000304455.1 (Bacteroidota); 1 of 17 orthologous groups present.

- PorT, Type IX secretion system outer membrane porin PorT/SprT, contains beta-barrel domain (COG6069): AL022_RS00235 (WP_014934206.1, 250 aa)
Not found in this genome: PorK (COG6063), PorL (COG6064), PorM (COG6065), PorN (COG6066), PorP (COG6067), PorQ (COG6068), PorU (COG6070), PorV (COG6071), PorW (COG6072), Plug (COG6074), PorX (COG6076), SprA (COG6073), SprB (COG6075), CTD-A (COG6083), CTD-B (COG6085), CTD-C (COG6086)
